L-cysteine biosynthesis in Oryza meridionalis

Class: Amino-acid biosynthesis. Proteins placed by automatic annotation (unreviewed entries).

Sub-pathway: L-cysteine from L-serine
Step 1 of 2: serine O-acetyltransferase (EC 2.3.1.30). Genes: OMERI01G26640 (A0A0E0C746), OMERI03G06860 (A0A0E0CWM8), OMERI03G06870 (A0A0E0CWM9), OMERI05G21300 (A0A0E0DU74)
  L-serine + acetyl-CoA = O-acetyl-L-serine + CoA [RHEA:24560]

Not placed at a step:
Other members. Genes: OMERI03G02540 (A0A0E0CUS0)
